Membrane Metabolism in Bartonella vinsonii subsp berkhoffii str Winnie
Subsystem of EMBL GEMs Bartonella vinsonii subsp berkhoffii str Winnie, a genome-scale metabolic model of Bartonella vinsonii subsp berkhoffii str Winnie. It holds 9 reactions.
The model file names no subsystems; reactions are grouped by the subsystem or pathway that their identifiers have in BiGG, VMH, KEGG or MetaCyc, so a group may be only a fragment of its pathway.

1. FASm220
   3 H+ + (S)-Methylmalonyl-CoA + 2 NADPH + Arachidic acid => CO2 + CoA + H2O + 2 NADP+ + Methyl behenic acid  (cytosol)

2. FASm240
   3 H+ + (S)-Methylmalonyl-CoA + 2 NADPH + Methyl behenic acid => CO2 + CoA + H2O + 2 NADP+ + Dimethyl lignoceric acid  (cytosol)

3. FASm260
   3 H+ + (S)-Methylmalonyl-CoA + 2 NADPH + Dimethyl lignoceric acid => CO2 + CoA + H2O + 2 NADP+ + Tri-methyl hexacosanoate  (cytosol)

4. FASm280
   3 H+ + (S)-Methylmalonyl-CoA + 2 NADPH + Tri-methyl hexacosanoate => CO2 + CoA + H2O + 2 NADP+ + Tetra-methyl octacosanoate  (cytosol)

5. PDIMAS
   2 H+ + 2 Tetra-methyl octacosanoate + Phthiocerol A => 2 H2O + Phthiocerol dimycocerosate A (Mtb)  (cytosol)

6. PREPTHS
   14 H+ + 2 Malonyl-CoA + 2 (S)-Methylmalonyl-CoA + 10 NADPH + Eicosanoyl-ACP (n-C20:0) => 2 CO2 + 4 CoA + 5 H2O + 10 NADP+ + Phthiocerol precursor bound ACP  (cytosol)

7. PREPHACPH
   H2O + Phthiocerol precursor bound ACP => Acyl carrier protein + H+ + Phthiocerol precursor  (cytosol)

8. PHTHDLS
   H+ + Phthiocerol precursor => CO2 + Phthiodolone  (cytosol)

9. PHTHS
   S-Adenosyl-L-methionine + NADPH + Phthiodolone => S-Adenosyl-L-homocysteine + NADP+ + Phthiocerol A  (cytosol)